One subsystem of Path2Models BMID000000140951, a genome-scale metabolic model of Lodderomyces elongisporus (strain ATCC 11503 / CBS 2605 / JCM 1781 / NBRC 1676 / NRRL YB-4239): 13 reactions and 16 genes.
The model assigns no subsystems; reactions are grouped by the KEGG pathway of their KEGG reaction, so a group may be only a fragment of its pathway. Arrows are two-way because the pipeline did not curate directions.

1. R05982_c, EC 3.2.1.113
   4 H2O + MNXM6479 <=> 4 D-mannopyranose + MNXM9328  (intracellular)
   Genes: LELG_01334
   KEGG R05982

2. alpha 1,2-mannosyloligosaccharide alpha-D-mannohydrolase, EC 3.2.1.113
   H2O + MNXM6479 <=> D-mannopyranose + MNXM7899  (intracellular)
   Genes: LELG_01334
   KEGG R06722

3. MNXR60861_i, EC 2.4.1.232
   MNXM13328 + GDP(2-) <=> MNXM7899 + GDP-alpha-D-mannose  (intracellular)
   Genes: LELG_02734
   KEGG R08599

4. glycosyl transferase family 1 protein, EC 2.4.1.131
   GDP-alpha-D-mannose + MNXM9326 <=> GDP(2-) + (alpha-D-Mannosyl)4-beta-D-mannosyl-diacetylchitobiosyldiphosphodolichol  (intracellular)
   Genes: LELG_04875
   KEGG R06128

5. R06258_c, EC 2.4.1.258
   Dolichyl phosphate + MNXM9262 <=> Dolichyl phosphate D-mannose + (alpha-D-Mannosyl)4-beta-D-mannosyl-diacetylchitobiosyldiphosphodolichol  (intracellular)
   Genes: LELG_04879
   KEGG R06258

6. MNXR36298_i, EC 2.4.1.260
   Dolichyl phosphate + MNXM9273 <=> Dolichyl phosphate D-mannose + MNXM9265  (intracellular)
   Genes: LELG_05213
   KEGG R06260

7. R06261_c, EC 2.4.1.261
   Dolichyl phosphate D-mannose + MNXM9273 <=> (alpha-D-Mannosyl)8-beta-D-mannosyl-diacetylchitobiosyldiphosphodolichol + Dolichyl phosphate  (intracellular)
   Genes: LELG_00568
   KEGG R06261

8. GDPmannose:glycolipid 1,3-alpha-D-mannosyltransferase, EC 2.4.1.132
   GDP(2-) + alpha-D-Mannosyl-beta-D-mannosyl-diacetylchitobiosyldiphosphodolichol <=> beta-D-Mannosyldiacetylchitobiosyldiphosphodolichol + GDP-alpha-D-mannose  (intracellular)
   Genes: LELG_04866
   KEGG R05002, R05973

9. GDPmannose:chitobiosyldiphosphodolichol beta-D-mannosyltransferase, EC 2.4.1.142
   GDP(2-) + beta-D-Mannosyldiacetylchitobiosyldiphosphodolichol <=> N,N'-Diacetylchitobiosyldiphosphodolichol + GDP-alpha-D-mannose  (intracellular)
   Genes: LELG_04510
   KEGG R04502, R05972

10. UDP-N-acetyl-D-glucosamine:N-acetyl-D-glucosaminyl diphosphodolichol N-acetyl-D-glucosaminyltransferase, EC 2.4.1.141
   H(+) + UDP + N,N'-Diacetylchitobiosyldiphosphodolichol <=> UDP-N-acetyl-alpha-D-glucosamine(2-) + N-Acetyl-D-glucosaminyldiphosphodolichol  (intracellular)
   Genes: LELG_02336 or LELG_01365
   KEGG R04494, R05970

11. GDP-mannose:glycolipid 1,2-alpha-D-mannosyltransferase, EC 2.4.1.131
   GDP-alpha-D-mannose + MNXM9296 <=> GDP(2-) + MNXM9326  (intracellular)
   Genes: LELG_04875
   KEGG R06127

12. GDP-D-mannose:D-Man-alpha-(1->3)-D-Man-beta-(1->4)-D-GlcNAc-beta-(1->4)-D-GlcNAc-diphosphodolichol alpha-6-mannosyltransferase, EC 2.4.1.257
   GDP(2-) + MNXM9296 <=> alpha-D-Mannosyl-beta-D-mannosyl-diacetylchitobiosyldiphosphodolichol + GDP-alpha-D-mannose  (intracellular)
   Genes: LELG_04866
   KEGG R06238

13. R05976_c, EC 2.4.99.18
   Dolichyl diphosphate + MNXM9288 <=> Protein asparagine + MNXM9308  (intracellular)
   Genes: LELG_00928 or LELG_00791 or LELG_01570 or LELG_02252 or LELG_02371 or LELG_02702
   KEGG R05976

Genes: LELG_02336, LELG_01365, LELG_05213, LELG_04879, LELG_01334, LELG_04875, LELG_00928, LELG_00791, LELG_01570, LELG_02252, LELG_02371, LELG_02702, LELG_04866, LELG_04510, LELG_00568, LELG_02734

Subsystem: Various types of N-glycan biosynthesis